Thiamine metabolism - Luteitalea sp. TBR-22
KEGG pathway lub00730
Organism: Luteitalea sp. TBR-22 (Prokaryotes > Bacteria > Acidobacteriota > Luteitalea)
Genes are placed on KEGG's reference pathway by orthology. The organism may not use every step.
Class: Metabolism > Metabolism of cofactors and vitamins

Thiamine biosynthesis, prokaryotes, AIR (+ DXP/glycine) => TMP/TPP (module M00895, partly present)
1. Sulfur-carrier protein => Adenylyl-[sulfur-carrier protein]. Reaction R07459. No gene is listed for this step.
2. Adenylyl-[sulfur-carrier protein] => Thiocarboxy-[sulfur-carrier protein]. Reaction R07461. No gene is listed for this step.
3. New starting compound: Glycine => Iminoglycine. Glycine + Oxygen <=> Iminoglycine + Hydrogen peroxide (R07463, EC 1.4.3.19). Catalysed by glycine oxidase: thiO (TBR22_A50730).
4. 1-Deoxy-D-xylulose 5-phosphate + Iminoglycine + Thiocarboxy-[sulfur-carrier protein] => 2-[(2R,5Z)-2-Carboxy-4-methylthiazol-5(2H)-ylidene]ethyl phosphate. 1-Deoxy-D-xylulose 5-phosphate + Iminoglycine + Thiocarboxy-[sulfur-carrier protein] <=> 2-[(2R,5Z)-2-Carboxy-4-methylthiazol-5(2H)-ylidene]ethyl phosphate + Sulfur-carrier protein + 2 H2O (R10247, EC 2.8.1.10). Catalysed by thiazole synthase: thiG (TBR22_A39050).
5. 2-[(2R,5Z)-2-Carboxy-4-methylthiazol-5(2H)-ylidene]ethyl phosphate => 2-(2-Carboxy-4-methylthiazol-5-yl)ethyl phosphate. Reaction R09977. No gene is listed for this step.
6. New starting compound: Aminoimidazole ribotide => 4-Amino-2-methyl-5-(phosphooxymethyl)pyrimidine. Aminoimidazole ribotide + S-Adenosyl-L-methionine <=> 4-Amino-2-methyl-5-(phosphooxymethyl)pyrimidine + 5'-Deoxyadenosine + L-Methionine + Formate + CO (R03472, EC 4.1.99.17). Catalysed by phosphomethylpyrimidine synthase: thiC (TBR22_A48340).
7. 4-Amino-2-methyl-5-(phosphooxymethyl)pyrimidine => 4-Amino-5-hydroxymethyl-2-methylpyrimidine diphosphate. ATP + 4-Amino-2-methyl-5-(phosphooxymethyl)pyrimidine <=> ADP + 4-Amino-5-hydroxymethyl-2-methylpyrimidine diphosphate (R04509, EC 2.7.4.7). Catalysed by hydroxymethylpyrimidine/phosphomethylpyrimidine kinase: TBR22_A47890.
8. 4-Amino-5-hydroxymethyl-2-methylpyrimidine diphosphate + 2-(2-Carboxy-4-methylthiazol-5-yl)ethyl phosphate => Thiamin monophosphate. 4-Amino-5-hydroxymethyl-2-methylpyrimidine diphosphate + 2-(2-Carboxy-4-methylthiazol-5-yl)ethyl phosphate <=> Thiamin monophosphate + Diphosphate + CO2 (R10712, EC 2.5.1.3). Catalysed by thiamine-phosphate pyrophosphorylase: thiE (TBR22_A30770), TBR22_A31140.
9. Thiamin monophosphate => Thiamin diphosphate. ATP + Thiamin monophosphate <=> ADP + Thiamin diphosphate (R00617, EC 2.7.4.16). Catalysed by thiamine-monophosphate kinase: thiL (TBR22_A19340).

Thiamine salvage pathway, HMP/HET => TMP (module M00899, partly present)
1. 5-(2-Hydroxyethyl)-4-methylthiazole => 4-Methyl-5-(2-phosphooxyethyl)thiazole. Reaction R04448. No gene is listed for this step.
2. New starting compound: 4-Amino-5-hydroxymethyl-2-methylpyrimidine => 4-Amino-2-methyl-5-(phosphooxymethyl)pyrimidine. ATP + 4-Amino-5-hydroxymethyl-2-methylpyrimidine <=> ADP + 4-Amino-2-methyl-5-(phosphooxymethyl)pyrimidine (R03471, EC 2.7.1.49). Catalysed by hydroxymethylpyrimidine/phosphomethylpyrimidine kinase: TBR22_A47890.
3. 4-Amino-2-methyl-5-(phosphooxymethyl)pyrimidine => 4-Amino-5-hydroxymethyl-2-methylpyrimidine diphosphate. Reaction R04509 (TBR22_A47890), as in step 7 of module M00895.
4. 4-Amino-5-hydroxymethyl-2-methylpyrimidine diphosphate + 4-Methyl-5-(2-phosphooxyethyl)thiazole => Thiamin monophosphate. 4-Amino-5-hydroxymethyl-2-methylpyrimidine diphosphate + 4-Methyl-5-(2-phosphooxyethyl)thiazole <=> Diphosphate + Thiamin monophosphate (R03223, EC 2.5.1.3). Catalysed by thiamine-phosphate pyrophosphorylase: thiE, TBR22_A31140.

Further reactions
  Thiamin monophosphate => Thiamine. Thiamin monophosphate + H2O <=> Thiamine + Orthophosphate (R02135, EC 3.1.3.1, 3.1.3.100). Catalysed by alkaline phosphatase: TBR22_A40120, TBR22_A40130; ribosome biogenesis GTPase / thiamine phosphate phosphatase: rsgA (TBR22_A35460).
  Thiamin diphosphate => Thiamin monophosphate. Thiamin diphosphate + H2O <=> Thiamin monophosphate + Orthophosphate (R00615, EC 3.6.1.-). Catalysed by ribosome biogenesis GTPase / thiamine phosphate phosphatase: rsgA.
  Thiamin diphosphate => Thiamin triphosphate. Thiamin diphosphate + ADP <=> Thiamin triphosphate + AMP (R11319, EC 2.7.4.3). Catalysed by adenylate kinase: TBR22_A38150, adk (TBR22_A41040).
  [Enzyme]-cysteine + L-Cysteine => [Enzyme]-S-sulfanylcysteine. [Enzyme]-cysteine + L-Cysteine <=> [Enzyme]-S-sulfanylcysteine + L-Alanine (R07460, EC 2.8.1.7). Catalysed by cysteine desulfurase: iscS_1 (TBR22_A08400), iscS_2 (TBR22_A20080), nifS-2 (TBR22_A29360).

Compounds on the reference map, across all species
NAD+; Pyridoxal phosphate; Pyruvate; Glycine; Thiamin diphosphate; L-Tyrosine; L-Cysteine; D-Glyceraldehyde 3-phosphate; Thiamine; Thiamin monophosphate; 4-Amino-5-hydroxymethyl-2-methylpyrimidine; Thiamine acetic acid; Thiamin triphosphate; Aminoimidazole ribotide; 5-(2-Hydroxyethyl)-4-methylthiazole; 4-Methyl-5-(2-phosphooxyethyl)thiazole; 4-Amino-2-methyl-5-(phosphooxymethyl)pyrimidine; 4-Amino-5-hydroxymethyl-2-methylpyrimidine diphosphate; Thiamine aldehyde; 1-Deoxy-D-xylulose 5-phosphate; Iminoglycine; Sulfur-carrier protein; [Enzyme]-cysteine; [Enzyme]-S-sulfanylcysteine; Adenylyl-[sulfur-carrier protein]; Thiocarboxy-[sulfur-carrier protein]; N-Formyl-4-amino-5-aminomethyl-2-methylpyrimidine; 2-[(2R,5Z)-2-Carboxy-4-methylthiazol-5(2H)-ylidene]ethyl phosphate; 2-(2-Carboxy-4-methylthiazol-5-yl)ethyl phosphate; 4-Amino-5-aminomethyl-2-methylpyrimidine; ADP-5-ethyl-4-methylthiazole-2-carboxylate

Related pathways
  Glycolysis / Gluconeogenesis; Purine metabolism; Glycine, serine and threonine metabolism; Cysteine and methionine metabolism; Phenylalanine, tyrosine and tryptophan biosynthesis; Vitamin B6 metabolism
